# C5-Branched dibasic acid metabolism - Stygiolobus azoricus
KEGG pathway sazo00660
Organism: Stygiolobus azoricus (Prokaryotes > Archaea > Thermoproteota > Stygiolobus)
Genes are placed on KEGG's reference pathway by orthology. The organism may not use every step.
Class: Metabolism > Carbohydrate metabolism

## Isoleucine biosynthesis, pyruvate => 2-oxobutanoate (module M00535, partly present)
1. Pyruvate => (R)-2-Methylmalate. Reaction R07399. No gene is listed for this step.
2. (R)-2-Methylmalate <=> 2-Methylmaleate. (R)-2-Methylmalate <=> 2-Methylmaleate + H2O (R03896, EC 4.2.1.35). Catalysed by 3-isopropylmalate/(R)-2-methylmalate dehydratase large subunit: D1868_01140; 3-isopropylmalate/(R)-2-methylmalate dehydratase small subunit: D1868_01135.
3. 2-Methylmaleate <=> D-erythro-3-Methylmalate. 2-Methylmaleate + H2O <=> D-erythro-3-Methylmalate (R03898, EC 4.2.1.35). Catalysed by 3-isopropylmalate/(R)-2-methylmalate dehydratase large subunit: D1868_01140; 3-isopropylmalate/(R)-2-methylmalate dehydratase small subunit: D1868_01135.
4. D-erythro-3-Methylmalate <=> 2-Oxobutanoate. 2-Oxobutanoate + CO2 + NADH + H+ <=> D-erythro-3-Methylmalate + NAD+ (R00994, EC 1.1.1.85). Catalysed by 3-isopropylmalate dehydrogenase: D1868_02210.

## Further reactions
Pyruvate => (S)-2-Acetolactate. (S)-2-Acetolactate + CO2 <=> 2 Pyruvate (R00226, EC 2.2.1.6). Catalysed by acetolactate synthase I/II/III large subunit: D1868_05180, D1868_07670.
Itaconate <=> Itaconyl-CoA. ATP + Itaconate + CoA <=> ADP + Orthophosphate + Itaconyl-CoA (R02404, EC 6.2.1.5). Catalysed by succinyl-CoA synthetase alpha subunit: sucD (D1868_00180); succinyl-CoA synthetase beta subunit: D1868_00175.
